A KEGG organism pathway
Organism: Pseudomonas taiwanensis (Prokaryotes > Bacteria > other Gammaproteobacteria > Pseudomonas)
The steps and any description are KEGG's general ones. This genome's genes are matched to them by orthology.

[Reaction sequence 1 (genes listed for only part of it)]
Step 1: L-Aspartate => 4-Phospho-L-aspartate. ATP + L-Aspartate <=> ADP + 4-Phospho-L-aspartate (R00480, EC 2.7.2.4). Catalysed by aspartate kinase: ICN73_25550.
Step 2: 4-Phospho-L-aspartate => L-Aspartate 4-semialdehyde. L-Aspartate 4-semialdehyde + Orthophosphate + NADP+ <=> 4-Phospho-L-aspartate + NADPH + H+ (R02291, EC 1.2.1.11). Catalysed by aspartate-semialdehyde dehydrogenase: asd (ICN73_14025).
Step 3: L-Aspartate 4-semialdehyde <=> L-Homoserine. L-Homoserine + NAD+ <=> L-Aspartate 4-semialdehyde + NADH + H+ (R01773, EC 1.1.1.3). Catalysed by homoserine dehydrogenase: ICN73_03105, ICN73_11870. Alternatively: L-Homoserine + NADP+ <=> L-Aspartate 4-semialdehyde + NADPH + H+ (R01775, EC 1.1.1.3). Catalysed by homoserine dehydrogenase: ICN73_03105, ICN73_11870.
Step 4: L-Homoserine <=> O-Succinyl-L-homoserine. Succinyl-CoA + L-Homoserine <=> CoA + O-Succinyl-L-homoserine (R01777, EC 2.3.1.46). Catalysed by homoserine O-acetyltransferase/O-succinyltransferase: ICN73_08175.
Step 5: O-Succinyl-L-homoserine => L-Cystathionine. O-Succinyl-L-homoserine + L-Cysteine <=> L-Cystathionine + Succinate (R03260, EC 2.5.1.48). Catalysed by cystathionine gamma-synthase: ICN73_03130.
Step 6: From the product of step 3: L-Homoserine => O-Phospho-L-homoserine. Reaction R01771. No gene is listed for this step.
Step 7: O-Phospho-L-homoserine => L-Cystathionine. Reaction R13363. No gene is listed for this step.
Step 8: L-Cystathionine => L-Homocysteine. L-Cystathionine + H2O <=> L-Homocysteine + Ammonia + Pyruvate (R01286, EC 4.4.1.13). Catalysed by cysteine-S-conjugate beta-lyase: ICN73_25140.
Step 9: L-Homocysteine => L-Methionine. 5-Methyltetrahydrofolate + L-Homocysteine <=> Tetrahydrofolate + L-Methionine (R00946, EC 2.1.1.13). Catalysed by 5-methyltetrahydrofolate--homocysteine methyltransferase: metH (ICN73_15955). Alternatively: 5-Methyltetrahydropteroyltri-L-glutamate + L-Homocysteine <=> Tetrahydropteroyltri-L-glutamate + L-Methionine (R04405, EC 2.1.1.14). Catalysed by 5-methyltetrahydropteroyltriglutamate--homocysteine methyltransferase: ICN73_10640, ICN73_21800.

[Reaction sequence 2]
Step 1: L-Serine <=> O-Acetyl-L-serine. L-Serine + Acetyl-CoA <=> O-Acetyl-L-serine + CoA (R00586, EC 2.3.1.30). Catalysed by serine O-acetyltransferase: ICN73_19950, ICN73_00840, cysE (ICN73_02200), ICN73_05465, ICN73_16800.
Step 2: O-Acetyl-L-serine + Hydrogen sulfide => L-Cysteine. O-Acetyl-L-serine + Hydrogen sulfide <=> L-Cysteine + Acetate (R00897, EC 2.5.1.47). Catalysed by cysteine synthase: cysK (ICN73_26050).

[Reaction sequence 3 (genes listed for only part of it)]
Step 1: L-Methionine => S-Adenosyl-L-methionine. Orthophosphate + Diphosphate + S-Adenosyl-L-methionine <=> ATP + L-Methionine + H2O (R00177, EC 2.5.1.6). Catalysed by S-adenosylmethionine synthetase: ICN73_08895.
Step 2: S-Adenosyl-L-methionine => S-Adenosyl-L-homocysteine. S-Adenosyl-L-methionine + DNA cytosine <=> S-Adenosyl-L-homocysteine + 5-Methylcytosine in DNA (R04858, EC 2.1.1.37). Catalysed by DNA (cytosine-5)-methyltransferase 1: ICN73_23070.
Step 3: S-Adenosyl-L-homocysteine => L-Homocysteine. S-Adenosyl-L-homocysteine + H2O <=> Adenosine + L-Homocysteine (R00192, EC 3.13.2.1). Catalysed by adenosylhomocysteinase: ICN73_08850.
Step 4: L-Serine + L-Homocysteine => L-Cystathionine. Reaction R01290. No gene is listed for this step.

[Further reactions]
- 5'-Methylthioadenosine => 5-Methylthio-D-ribose. 5'-Methylthioadenosine + H2O <=> Adenine + 5-Methylthio-D-ribose (R01401, EC 3.2.2.9). Catalysed by adenosylhomocysteine nucleosidase: ICN73_19590.
- 5'-Methylthioadenosine => S-Methyl-5-thio-D-ribose 1-phosphate. 5'-Methylthioadenosine + Orthophosphate <=> Adenine + S-Methyl-5-thio-D-ribose 1-phosphate (R01402, EC 2.4.2.28). Catalysed by purine-nucleoside/S-methyl-5'-thioadenosine phosphorylase / adenosine deaminase: pgeF (ICN73_03320).
- S-Methyl-5-thio-D-ribose 1-phosphate <=> S-Methyl-5-thio-D-ribulose 1-phosphate (R04420, EC 5.3.1.23). Catalysed by methylthioribose-1-phosphate isomerase: mtnA (ICN73_13080).
- 1,2-Dihydroxy-5-(methylthio)pent-1-en-3-one => 4-Methylthio-2-oxobutanoic acid. 1,2-Dihydroxy-5-(methylthio)pent-1-en-3-one + Oxygen <=> 4-Methylthio-2-oxobutanoic acid + Formate (R07364, EC 1.13.11.54). Catalysed by 1,2-dihydroxy-3-keto-5-methylthiopentene dioxygenase: ICN73_13410.
- 4-Methylthio-2-oxobutanoic acid => L-Methionine. 4-Methylthio-2-oxobutanoic acid + L-Glutamate <=> L-Methionine + 2-Oxoglutarate (R07396, EC 2.6.1.57). Catalysed by aromatic-amino-acid transaminase: ICN73_18005, ICN73_13915.
- S-Adenosyl-L-homocysteine => S-Ribosyl-L-homocysteine. S-Adenosyl-L-homocysteine + H2O <=> S-Ribosyl-L-homocysteine + Adenine (R00194, EC 3.2.2.9). Catalysed by adenosylhomocysteine nucleosidase: ICN73_19590.
- L-Cystathionine <=> L-Cysteine. L-Cystathionine + H2O <=> L-Cysteine + Ammonia + 2-Oxobutanoate (R01001, EC 4.4.1.1). Catalysed by cystathionine gamma-lyase: ICN73_00045.
- L-Methionine => Methanethiol. L-Methionine + H2O <=> Methanethiol + Ammonia + 2-Oxobutanoate (R00654, EC 4.4.1.11). Catalysed by methionine-gamma-lyase: ICN73_11050.
- Methanethiol => L-Methionine. O-Acetyl-L-homoserine + Methanethiol <=> L-Methionine + Acetate (R00651, EC 2.5.1.49). Catalysed by O-acetylhomoserine (thiol)-lyase: ICN73_17245.
- 1,2-Dihydroxy-5-(methylthio)pent-1-en-3-one => 3-(Methylthio)propanoate. 1,2-Dihydroxy-5-(methylthio)pent-1-en-3-one + Oxygen <=> 3-(Methylthio)propanoate + Formate + CO (R07363, EC 1.13.11.53). Catalysed by 1,2-dihydroxy-3-keto-5-methylthiopentene dioxygenase: ICN73_13410.
- L-Homoserine => O-Acetyl-L-homoserine. Acetyl-CoA + L-Homoserine <=> CoA + O-Acetyl-L-homoserine (R01776, EC 2.3.1.31). Catalysed by homoserine O-acetyltransferase/O-succinyltransferase: ICN73_08175.
- O-Acetyl-L-homoserine => L-Homocysteine. O-Acetyl-L-homoserine + Hydrogen sulfide <=> L-Homocysteine + Acetate (R01287, EC 2.5.1.49). Catalysed by O-acetylhomoserine (thiol)-lyase: ICN73_17245.
- O-Acetyl-L-homoserine => L-Homocysteine. O-Acetyl-L-homoserine + Thiosulfate + Thioredoxin + H+ <=> L-Homocysteine + Sulfite + Thioredoxin disulfide + Acetate (R02026). Catalysed by cystathionine gamma-synthase: ICN73_03130; O-acetylhomoserine (thiol)-lyase: ICN73_17245.
- O-Acetyl-L-homoserine => L-Cystathionine. O-Acetyl-L-homoserine + L-Cysteine <=> L-Cystathionine + Acetate (R03217, EC 2.5.1.48). Catalysed by cystathionine gamma-synthase: ICN73_03130.
- O-Succinyl-L-homoserine => 2-Oxobutanoate. O-Succinyl-L-homoserine + H2O <=> 2-Oxobutanoate + Succinate + Ammonia (R00999, EC 2.5.1.48). Catalysed by cystathionine gamma-synthase: ICN73_03130.
- 2-Oxobutanoate <=> (S)-2-Aminobutanoate. (S)-2-Aminobutanoate + 2-Oxoglutarate <=> 2-Oxobutanoate + L-Glutamate (R10991, EC 2.6.1.42). Catalysed by branched-chain amino acid aminotransferase: ICN73_18410.
- (S)-2-Aminobutanoate => gamma-L-Glutamyl-L-2-aminobutyrate. ATP + L-Glutamate + (S)-2-Aminobutanoate <=> ADP + Orthophosphate + gamma-L-Glutamyl-L-2-aminobutyrate (R10993, EC 6.3.2.2). Catalysed by glutamate---cysteine ligase: ICN73_05390.
- gamma-L-Glutamyl-L-2-aminobutyrate => Ophthalmate. ATP + gamma-L-Glutamyl-L-2-aminobutyrate + Glycine <=> ADP + Orthophosphate + Ophthalmate (R10994, EC 6.3.2.3). Catalysed by glutathione synthase: gshB (ICN73_08760).
- O-Succinyl-L-homoserine => L-Homocysteine. O-Succinyl-L-homoserine + Hydrogen sulfide <=> L-Homocysteine + Succinate (R01288, EC 2.5.1.48, 2.5.1.-). Catalysed by cystathionine gamma-synthase: ICN73_03130; O-succinylhomoserine sulfhydrylase: ICN73_14075.
- L-Cysteine <=> Pyruvate. L-Cysteine + H2O <=> Hydrogen sulfide + Pyruvate + Ammonia (R00782, EC 4.4.1.1, 4.4.1.13). Catalysed by cystathionine gamma-lyase: ICN73_00045; cysteine-S-conjugate beta-lyase: ICN73_25140.
- Mercaptopyruvate => Pyruvate. Mercaptopyruvate + Thioredoxin <=> Hydrogen sulfide + Pyruvate + Thioredoxin disulfide (R03105, EC 2.8.1.2). Catalysed by thiosulfate/3-mercaptopyruvate sulfurtransferase: ICN73_08070.
- L-Cysteine <=> D-Cysteine (R00903, EC 5.1.1.10). Catalysed by amino-acid racemase: alr (ICN73_22460).
- L-Cystine => Thiocysteine. L-Cystine + H2O <=> Pyruvate + Ammonia + Thiocysteine (R02408, EC 4.4.1.1, 4.4.1.13). Catalysed by cystathionine gamma-lyase: ICN73_00045; cysteine-S-conjugate beta-lyase: ICN73_25140.
- L-Serine => Dehydroalanine. L-Serine <=> Dehydroalanine + H2O (R00590, EC 4.3.1.17). Catalysed by L-serine dehydratase: ICN73_19910, ICN73_01465, ICN73_05045; L-serine/L-threonine ammonia-lyase: ICN73_20850.
- O-Phospho-L-serine <=> 3-Phosphonooxypyruvate. O-Phospho-L-serine + 2-Oxoglutarate <=> 3-Phosphonooxypyruvate + L-Glutamate (R04173, EC 2.6.1.52). Catalysed by phosphoserine aminotransferase: serC (ICN73_13090).
- 3-Phosphonooxypyruvate <=> 3-Phospho-D-glycerate. 3-Phospho-D-glycerate + NAD+ <=> 3-Phosphonooxypyruvate + NADH + H+ (R01513, EC 1.1.1.95). Catalysed by D-3-phosphoglycerate dehydrogenase / 2-oxoglutarate reductase: serA (ICN73_07640), ICN73_17265.
- O-Phospho-L-serine => L-Cysteine. O-Phospho-L-serine + Hydrogen sulfide <=> L-Cysteine + Orthophosphate (R07274, EC 2.5.1.47). Catalysed by cysteine synthase: cysK.
- 1-Aminocyclopropane-1-carboxylate => 2-Oxobutanoate. 1-Aminocyclopropane-1-carboxylate + H2O <=> 2-Oxobutanoate + Ammonia (R00997, EC 3.5.99.7). Catalysed by 1-aminocyclopropane-1-carboxylate deaminase: ICN73_14225.
- O-Acetyl-L-serine => S-Sulfo-L-cysteine. O-Acetyl-L-serine + Thiosulfate <=> S-Sulfo-L-cysteine + Acetate (R03132, EC 2.5.1.144). Catalysed by S-sulfo-L-cysteine synthase (O-acetyl-L-serine-dependent): cysM (ICN73_12490).
- L-Methionine S-oxide => L-Methionine. L-Methionine + Thioredoxin disulfide + H2O <=> L-Methionine S-oxide + Thioredoxin (R02025, EC 1.8.4.14). Catalysed by L-methionine (R)-S-oxide reductase: ICN73_13630.
- (2R)-3-Sulfolactate <=> 3-Sulfopyruvate. (2R)-3-Sulfolactate + NAD+ <=> 3-Sulfopyruvate + NADH + H+ (R07136, EC 1.1.1.37). Catalysed by malate dehydrogenase: ICN73_03150.

Name of this pathway: Cysteine and methionine metabolism - Pseudomonas taiwanensis
KEGG pathway ptai00270
Class: Metabolism > Amino acid metabolism

[Modules complete in this genome]
- Cysteine biosynthesis, serine => cysteine (M00021)
- Methionine biosynthesis, aspartate => homoserine => methionine (M00017)
